Organism: Tetrasphaera HKS02, genome GCF_009707485.1 (Actinomycetota); 8 of 12 orthologous groups of one pathway present.

- MenF, Isochorismate synthase (COG1169; EC 5.4.4.2): GKE56_RS10870 (WP_154684556.1, 445 aa)
- MenD, 2-succinyl-5-enolpyruvyl-6-hydroxy-3-cyclohexene-1-carboxylate synthase (COG1165; EC 2.2.1.9): GKE56_RS10910 (WP_154684563.1, 593 aa)
- MenH, 2-succinyl-6-hydroxy-2,4-cyclohexadiene-1-carboxylate synthase (COG0596; EC 4.2.99.20): GKE56_RS01205 (WP_195908206.1, 271 aa), GKE56_RS01855 (WP_154683113.1, 274 aa), GKE56_RS03360 (WP_154683350.1, 274 aa), GKE56_RS03810 (WP_230209170.1, 288 aa), GKE56_RS03825 (WP_195908227.1, 254 aa), GKE56_RS05635 (WP_154683704.1, 264 aa), GKE56_RS07455 (WP_154684004.1, 288 aa), GKE56_RS08140 (WP_154684118.1, 258 aa), GKE56_RS09410 (WP_154684331.1, 261 aa), GKE56_RS11405 (WP_230208918.1, 293 aa), GKE56_RS11670 (WP_154684686.1, 304 aa), GKE56_RS13645 (WP_154684997.1, 290 aa), GKE56_RS16305 (WP_154685437.1, 390 aa), GKE56_RS16475 (WP_154685466.1, 287 aa)
- MenE/FadK, O-succinylbenzoic acid-CoA ligase (COG0318; EC 6.2.1.26): GKE56_RS01490 (WP_154683057.1, 500 aa), GKE56_RS10985 (WP_154684577.1, 370 aa), GKE56_RS12045 (WP_154684749.1, 537 aa)
- MenB, 1,4-dihydroxy-2-naphthoyl-CoA synthase (COG0447; EC 4.1.3.36): GKE56_RS10965 (WP_154684573.1, 318 aa)
- FadM, 1,4-dihydroxy-2-naphthoyl-CoA hydrolase (COG0824; EC 3.1.2.28): GKE56_RS02065 (WP_154683142.1, 156 aa), GKE56_RS05915 (WP_230209224.1, 162 aa), GKE56_RS06105 (WP_154683777.1, 151 aa)
- MenA, 1,4-dihydroxy-2-naphthoate polyprenyltransferase (COG1575; EC 2.5.1.74): GKE56_RS10995 (WP_154684578.1, 294 aa)
- Add, 6-amino-6-deoxyfutalosine deaminase (COG1816; EC 3.5.4.40): GKE56_RS00375 (WP_154685525.1, 371 aa), GKE56_RS10530 (WP_154684500.1, 342 aa)
Not found in this genome: MenC (COG1441), MqnA (COG1427), MtnN (COG0775), MqnD (COG2107)

Pathway or system: Menaquinone biosynthesis.
